Gut microbiome atlas model msp_1582: alpha-Linolenic acid metabolism
Organism: unclassified Butyricimonas (metagenomic species pangenome msp_1582)
3 reactions.
The model file names no subsystems; reactions are grouped by the subsystem or pathway that their identifiers have in BiGG, VMH, KEGG or MetaCyc, so a group may be only a fragment of its pathway.

reaction | equation | compartment | EC | gene rule | PMID
rxn07679 | H2O + trans-2-Enoyl-OPC8-CoA => 3-Hydroxy-OPC8-CoA | cytosol | 4.2.1.17, 4.2.1.74 | - | -
rxn07683 | H2O + trans-2-Enoyl-OPC6-CoA => 3-Hydroxy-OPC6-CoA | cytosol | 4.2.1.17, 4.2.1.74 | - | -
rxn07687 | H2O + trans-2-Enoyl-OPC4-CoA => 3-Hydroxy-OPC4-CoA | cytosol | 4.2.1.17, 4.2.1.74 | - | -